Organism: Brevibacillus brevis NBRC 100599. Proteins placed by automatic annotation (unreviewed entries).

Sub-pathway: UDP-alpha-D-glucuronate from UDP-alpha-D-glucose
Step 1 of 1: UDP-glucose 6-dehydrogenase (EC 1.1.1.22). Genes: ywqF (BBR47_25230, C0ZCJ1)
  UDP-alpha-D-glucose + 2 NAD(+) + H2O = UDP-alpha-D-glucuronate + 2 NADH + 3 H(+) [RHEA:23596]

Pathway: UDP-alpha-D-glucuronate biosynthesis (nucleotide-sugar biosynthesis) in Brevibacillus brevis NBRC 100599.
